Organism: Nocardia brasiliensis ATCC 700358. Proteins placed by automatic annotation (unreviewed entries).

Sub-pathway: L-threonine from L-aspartate
Step 1 of 5: aspartate kinase (EC 2.7.2.4). Genes: O3I_001615 (K0ERJ7)
  L-aspartate + ATP = 4-phospho-L-aspartate + ADP [RHEA:23776]
Step 2 of 5: aspartate-semialdehyde dehydrogenase (EC 1.2.1.11). Genes: asd (O3I_001620, K0ELJ8)
  L-aspartate 4-semialdehyde + phosphate + NADP(+) = 4-phospho-L-aspartate + NADPH + H(+) [RHEA:24284]
Step 3 of 5: homoserine dehydrogenase (EC 1.1.1.3). Genes: O3I_006190 (K0EU91)
  L-homoserine + NAD(+) = L-aspartate 4-semialdehyde + NADH + H(+) [RHEA:15757]
  L-homoserine + NADP(+) = L-aspartate 4-semialdehyde + NADPH + H(+) [RHEA:15761]
Step 4 of 5: homoserine kinase (EC 2.7.1.39). Genes: thrB (O3I_006200, K0EIN1)
  L-homoserine + ATP = O-phospho-L-homoserine + ADP + H(+) [RHEA:13985]
Step 5 of 5: threonine synthase (EC 4.2.3.1). Genes: O3I_006195 (K0EP35)
  O-phospho-L-homoserine + H2O = L-threonine + phosphate [RHEA:10840]

Pathway: L-threonine biosynthesis (amino-acid biosynthesis) in Nocardia brasiliensis ATCC 700358.
